TRNA-queuosine biosynthesis in Paenibacillus typhae

Class: tRNA modification. Proteins placed by automatic annotation (unreviewed entries).

Member: preQ1 synthase (EC 1.7.1.13). Genes: queF (SAMN05216192_102216, A0A1G8GWI5)
  7-aminomethyl-7-carbaguanine + 2 NADP(+) = 7-cyano-7-carbaguanine + 2 NADPH + 3 H(+) [RHEA:13409]
Member: tRNA-guanosine(34) preQ1 transglycosylase (EC 2.4.2.29). Genes: tgt (SAMN05216192_103188, A0A1G8IC21)
  7-aminomethyl-7-carbaguanine + guanosine(34) in tRNA = 7-aminomethyl-7-carbaguanosine(34) in tRNA + guanine [RHEA:24104]
Member: S-adenosylmethionine:tRNA ribosyltransferase-isomerase (EC 2.4.99.17). Genes: queA (SAMN05216192_103189, A0A1G8IC91)
  7-aminomethyl-7-carbaguanosine(34) in tRNA + S-adenosyl-L-methionine = epoxyqueuosine(34) in tRNA + adenine + L-methionine + 2 H(+) [RHEA:32155]
